Organism: Medicago truncatula
Source: MapMan bin assignment (PLAZA 5.0)

Genes assigned to this bin (2):
- Medtr0094s0120
- Medtr0141s0020

MapMan bin: Cellular respiration > oxidative phosphorylation > cytochrome c > CCM cytochrome c maturation system (system I) > CcmABC complex > integral membrane component CcmB
Identifier: 2.4.4.2.1.2
Parent bin: Cellular respiration > oxidative phosphorylation > cytochrome c > CCM cytochrome c maturation system (system I) > CcmABC complex
